Organism: Macellibacteroides fermentans. Proteins placed by automatic annotation (unreviewed entries).

Other members. Genes: lspA (SAMN05660349_01500, A0A1T5BTI8), lspA (F5613_003356, A0A8E1ZZ32)

Pathway: lipoprotein biosynthesis (signal peptide cleavage) (protein modification) in Macellibacteroides fermentans.
